Organism: Xenorhabdus bovienii str. kraussei Quebec. Proteins placed by automatic annotation (unreviewed entries).

Member: anhydro-N-acetylmuramic acid kinase (EC 2.7.1.170). Genes: anmK (XBKQ1_2150013, A0A077PFR7)
  1,6-anhydro-N-acetyl-beta-muramate + ATP + H2O = N-acetyl-D-muramate 6-phosphate + ADP + H(+) [RHEA:24952]
Member: N-acetylmuramic acid 6-phosphate etherase (EC 4.2.1.126). Genes: murQ (XBKQ1_2420003, A0A077PFW5)
  N-acetyl-D-muramate 6-phosphate + H2O = N-acetyl-D-glucosamine 6-phosphate + (R)-lactate [RHEA:26410]

Pathway: 1,6-anhydro-N-acetylmuramate degradation (amino-sugar metabolism) in Xenorhabdus bovienii str. kraussei Quebec.
